L-asparagine biosynthesis in Oreochromis aureus

Class: Amino-acid biosynthesis. Proteins placed by automatic annotation (unreviewed entries).

Sub-pathway: L-asparagine from L-aspartate (L-Gln route)
Step 1 of 1: asparagine synthase (glutamine-hydrolyzing) (EC 6.3.5.4). Genes: ASNS (A0A668UZI9)
  L-aspartate + L-glutamine + ATP + H2O = L-asparagine + L-glutamate + AMP + diphosphate + H(+) [RHEA:12228]
